Organism: Capsicum annuum
Source: MapMan bin assignment (PLAZA 5.0)

Reduction-based strategy (9):
CAN.G78.103 CAN.G126.21 CAN.G126.40 CAN.G78.108 CAN.G78.107 CAN.G825.11 CAN.G1379.26 CAN.G338.24 CAN.G825.12

Iron (40):
CAN.G1061.10, CAN.G1061.11, CAN.G1061.12, CAN.G1076.4, CAN.G1076.5, CAN.G1110.12, CAN.G1231.10, CAN.G126.20, CAN.G1268.8, CAN.G1392.2, CAN.G14.58, CAN.G1425.22, CAN.G157.18, CAN.G1587.4, CAN.G170.56, CAN.G1782.2, CAN.G2082.3, CAN.G234.15, CAN.G246.1, CAN.G311.77, CAN.G337.154, CAN.G3385.1, CAN.G401.20, CAN.G407.116, CAN.G44.3,
CAN.G481.65, CAN.G504.64, CAN.G567.84, CAN.G569.61, CAN.G588.105, CAN.G588.25, CAN.G610.58, CAN.G641.58, CAN.G641.59, CAN.G730.35, CAN.G74.19, CAN.G793.34, CAN.G801.7, CAN.G809.77, CAN.G955.1

Copper (13):
CAN.G1013.23, CAN.G1101.5, CAN.G1267.2, CAN.G1307.4, CAN.G137.55, CAN.G1550.6, CAN.G502.12, CAN.G627.7, CAN.G641.58, CAN.G641.59, CAN.G65.51, CAN.G730.44, CAN.G862.53

MapMan bin: Nutrient uptake > metal homeostasis
Identifier: 25.4
Parent bin: Nutrient uptake
Child terms with annotated genes: Nutrient uptake > metal homeostasis > reduction-based strategy uptake (9); Nutrient uptake > metal homeostasis > iron (40); Nutrient uptake > metal homeostasis > copper (13)
